Selenocompound metabolism - Ignisphaera aggregans
KEGG pathway iag00450
Organism: Ignisphaera aggregans (Prokaryotes > Archaea > Thermoproteota > Ignisphaera)
Projected from a reference pathway through KEGG orthologs, so not all of it need apply to this organism.
Class: Metabolism > Metabolism of other amino acids

Reactions
* L-Selenocysteine => L-Alanine + Hydrogen selenide. L-Selenocysteine + Reduced acceptor <=> Hydrogen selenide + L-Alanine + Acceptor (R03599, EC 4.4.1.16). Catalysed by cysteine desulfurase / selenocysteine lyase: Igag_1781.
* L-Selenocysteine => L-Selenocystathionine. O-Phosphorylhomoserine + L-Selenocysteine <=> L-Selenocystathionine + Orthophosphate (R04944, EC 2.5.1.48). Catalysed by cystathionine gamma-synthase: Igag_1348.
* Selenohomocysteine => L-Selenomethionine. Selenohomocysteine + 5-Methyltetrahydropteroyltri-L-glutamate <=> L-Selenomethionine + Tetrahydropteroyltri-L-glutamate (R09365, EC 2.1.1.14). Catalysed by 5-methyltetrahydropteroyltriglutamate--homocysteine methyltransferase: Igag_0284, Igag_0649, Igag_0650.
* L-Selenomethionine => Selenomethionyl-tRNA(Met). ATP + L-Selenomethionine + tRNA(Met) <=> AMP + Diphosphate + Selenomethionyl-tRNA(Met) (R04773, EC 6.1.1.10). Catalysed by methionyl-tRNA synthetase: Igag_1247.
* L-Selenocysteine => L-Selenocystathionine. O-Succinyl-L-homoserine + L-Selenocysteine <=> L-Selenocystathionine + Succinate (R04946, EC 2.5.1.48). Catalysed by cystathionine gamma-synthase: Igag_1348.
* Selenite => Hydrogen selenide. Hydrogen selenide + 3 NADP+ + 3 H2O <=> Selenite + 3 NADPH + 5 H+ (R03596, EC 1.8.1.9). Catalysed by thioredoxin reductase (NADPH): Igag_1334, Igag_1739.
* Methylselenic acid => Methaneselenol. 2 NADPH + 2 H+ + Methylselenic acid <=> 2 NADP+ + 2 H2O + Methaneselenol (R09372, EC 1.8.1.9). Catalysed by thioredoxin reductase (NADPH): Igag_1334, Igag_1739.
